EMBL GEMs Azoarcus toluclasticus ATCC 700605 MF63: Nitrogen metabolism
Organism: Azoarcus toluclasticus ATCC 700605 MF63
12 reactions and 19 genes.
The model file names no subsystems; reactions are grouped by the subsystem or pathway that their identifiers have in BiGG, VMH, KEGG or MetaCyc, so a group may be only a fragment of its pathway.

reaction | equation | compartment | EC | gene rule | PMID
ALLTN: Allantoinase | Allantoin + H2O -> Allantoate + H+ | cytosol | 3.5.2.5 | WP_018992811.1 | -
GLYCL_2: GLYCL 2 | CO2 + 5,10-Methylenetetrahydrofolate + Nicotinamide adenine dinucleotide - reduced + Ammonium -> Glycine + Nicotinamide adenine dinucleotide + 5,6,7,8-Tetrahydrofolate | cytosol | 2.1.2.10 | WP_018990511.1 | -
H2CO3D: Carboxylic acid dissociation | CO2 + H2O <-> Carbonic acid | cytosol | - | WP_018991253.1 | -
N2OR: Nitrous oxide reductase (nadh) | H+ + Nitrous oxide + Nicotinamide adenine dinucleotide - reduced -> H2O + Nicotinamide adenine dinucleotide + Nitrogen | cytosol | 1.7.99.6 | - | -
NIT1b: Nitrogenase | 16 ATP + 16 H2O + 4 Ferredoxin (reduced form 4:2) + Nitrogen -> 16 ADP + 6 H+ + H2 + 2 Ammonium + 16 Phosphate + 4 Ferredoxin (oxidized form 4:2) | cytosol | - | WP_018989040.1 and WP_018989049.1 and WP_018989050.1 and WP_018989051.1 and WP_018989064.1 and WP_018989067.1 and WP_018989070.1 | -
NO3R1bpp: Nitrate reductase (Ubiquinol-8) | Ubiquinol-8 [cytosol] + Nitrate [periplasm] -> Ubiquinone-8 [cytosol] + H2O [periplasm] + Nitrite [periplasm] | several | - | (WP_018989440.1 and WP_018989441.1 and WP_026295861.1) or (WP_018989438.1 and WP_018989439.1 and WP_018989440.1 and WP_018989441.1 and WP_026295861.1) | -
NO3R2bpp: Nitrate reductase (Menaquinol-8) (periplasm) | Menaquinol 8 [cytosol] + Nitrate [periplasm] -> Menaquinone 8 [cytosol] + H2O [periplasm] + Nitrite [periplasm] | several | 1.7.99.4 | WP_018989440.1 and WP_018989441.1 and WP_026295861.1 | -
NODOx: Nitric oxide dioxygenase | Nicotinamide adenine dinucleotide - reduced + 2 Nitric oxide + 2 O2 -> H+ + Nicotinamide adenine dinucleotide + 2 Nitrate | cytosol | 1.14.12.17 | WP_018990414.1 | -
NAR_syn: Ferredoxin-nitrate reductase | 2 H+ + Nitrate + 2 Reduced ferredoxin -> H2O + Nitrite + 2 Oxidized ferredoxin | cytosol | 1.7.7.2 | WP_084600424.1 | -
NODOy: Nitric oxide dioxygenase | Nicotinamide adenine dinucleotide phosphate - reduced + 2 Nitric oxide + 2 O2 -> H+ + Nicotinamide adenine dinucleotide phosphate + 2 Nitrate | cytosol | 1.14.12.17 | WP_018990414.1 | -
NORZpp: Nitric Oxide reductase (cytochrome b) periplasmic | Menaquinol 8 [cytosol] + 2 Nitric oxide [periplasm] -> Menaquinone 8 [cytosol] + H2O [periplasm] + Nitrous oxide [periplasm] | several | - | WP_018990981.1 | -
UGLYCH: Ureidoglycolate hydrolase | 2 H+ + H2O + (-)-Ureidoglycolate -> CO2 + Glyoxylate + 2 Ammonium | cytosol | 3.5.3.19 | WP_018993097.1 | -